Heme O biosynthesis in Novilysobacter ciconiae

Class: Porphyrin-containing compound metabolism. Proteins placed by automatic annotation (unreviewed entries).

Sub-pathway: heme O from protoheme
Step 1 of 1: heme o synthase (EC 2.5.1.141). Genes: cyoE (INQ41_11780, A0A7S6ZS06)
  heme b + (2E,6E)-farnesyl diphosphate + H2O = Fe(II)-heme o + diphosphate [RHEA:28070]
